Urea cycle in Thermaerobacillus caldiproteolyticus

Class: Nitrogen metabolism. Proteins placed by automatic annotation (unreviewed entries).

Sub-pathway: L-ornithine and urea from L-arginine
Step 1 of 1: arginase (EC 3.5.3.1). Genes: HNR31_003065 (A0A7V9Z963)
  L-arginine + H2O = urea + L-ornithine [RHEA:20569]
